Isoleucine, leucine, valine biosynthesis in Frigidibacter mobilis cai42

Genome GCF_001620265.1 (Alphaproteobacteria); 10 of 11 orthologous groups present.

- IlvA, Threonine deaminase (COG1171; EC 4.3.1.19): AKL17_RS21390 (WP_066817431.1, 415 aa)
- IlvB, Acetolactate synthase large subunit (COG0028; EC 2.2.1.6): AKL17_RS09885 (WP_066813016.1, 584 aa), AKL17_RS22500 (WP_066817996.1, 593 aa)
- IlvH, Acetolactate synthase small subunit (COG0440; EC 2.2.1.6): AKL17_RS09895 (WP_066813020.1, 186 aa)
- IlvC, Ketol-acid reductoisomerase (COG0059; EC 1.1.1.86): AKL17_RS12715 (WP_066813974.1, 340 aa)
- IlvD, Dihydroxyacid dehydratase (COG0129; EC 4.2.1.9): AKL17_RS01025 (WP_066808774.1, 581 aa), AKL17_RS06315 (WP_236938130.1, 563 aa), AKL17_RS11720 (WP_066813667.1, 601 aa), AKL17_RS15480 (WP_066815148.1, 592 aa), AKL17_RS22110 (WP_066817803.1, 577 aa)
- LeuA, Isopropylmalate synthase (COG0119; EC 2.3.3.13): AKL17_RS03325 (WP_066809783.1, 534 aa), AKL17_RS07310 (WP_066812006.1, 387 aa), AKL17_RS08990 (WP_066812709.1, 550 aa), AKL17_RS10930 (WP_066813407.1, 289 aa), AKL17_RS20425 (WP_066817119.1, 319 aa), AKL17_RS23630 (WP_066819318.1, 340 aa)
- LeuC, 3-isopropylmalate dehydratase large subunit (COG0065; EC 4.2.1.33): AKL17_RS00625 (WP_066808590.1, 480 aa)
- LeuD, 3-isopropylmalate dehydratase small subunit (COG0066; EC 4.2.1.33): AKL17_RS00630 (WP_066808594.1, 201 aa)
- IlvE, Branched-chain amino acid aminotransferase (COG0115; EC 2.6.1.42): AKL17_RS02780 (WP_066809608.1, 287 aa), AKL17_RS04050 (WP_066809999.1, 302 aa), AKL17_RS13265 (WP_166507126.1, 215 aa), AKL17_RS16940 (WP_066815456.1, 287 aa), AKL17_RS20165 (WP_066817047.1, 289 aa), AKL17_RS21370 (WP_066817416.1, 302 aa)
- AspB, Alanine aminotransferase (COG0436; EC 2.6.1.2): AKL17_RS05835 (WP_066811607.1, 400 aa), AKL17_RS06695 (WP_066811834.1, 392 aa), AKL17_RS08610 (WP_066812594.1, 381 aa), AKL17_RS09000 (WP_066812713.1, 392 aa), AKL17_RS16990 (WP_066815486.1, 402 aa), AKL17_RS21845 (WP_066817628.1, 393 aa)
Not found in this genome: TyrB (COG1448)
